Xylan Metabolism in Pedobacter arcticus A12
Subsystem of EMBL GEMs Pedobacter arcticus A12, a genome-scale metabolic model of Pedobacter arcticus A12. It holds 4 reactions and 2 genes.
The model file names no subsystems; reactions are grouped by the subsystem or pathway that their identifiers have in BiGG, VMH, KEGG or MetaCyc, so a group may be only a fragment of its pathway.

reaction | equation | compartment | EC | gene rule | PMID
GLCURS1: Alpha-glucuronidase, de-branching xylan | H2O + Xylan (4 backbone units, 1 glcur side chain) <-> D-Glucuronate + Xylotetraose | cytosol | - | - | -
XYLOS1: Exo-xylosidase | 3 H2O + Xylotetraose <-> 4 D-Xylose | cytosol | - | WP_017257315.1 or WP_017258856.1 | -
XYLOS2: Exo-xylosidase | 2 H2O + Xylotriose <-> 3 D-Xylose | cytosol | - | WP_017257315.1 or WP_017258856.1 | -
XYLOS3: Exo-xylosidase | H2O + Xylobiose <-> 2 D-Xylose | cytosol | - | WP_017257315.1 or WP_017258856.1 | -